# Ribosome biogenesis in eukaryotes - Oncorhynchus keta (chum salmon)
KEGG pathway oke03008
Organism: Oncorhynchus keta (chum salmon) (Eukaryotes > Animals > Fishes > other Teleostei)
The steps and any description are KEGG's general ones. This genome's genes are matched to them by orthology.
Class: Genetic Information Processing > Translation

Ribosomes are the cellular factories responsible for making proteins. In eukaryotes, ribosome biogenesis involves the production and correct assembly of four rRNAs and about 80 ribosomal proteins. It requires hundreds of factors not present in the mature particle. In the absence of these proteins, ribosome biogenesis is stalled and cell growth is terminated even under optimal growth conditions. The primary pre-rRNA transcript is assembled into the 90S pre-ribosome, which contains both 40S and 60S assembly factors. Within this complex, the pre-rRNA is cleaved. pre-60S ribosomes are subjected to several sequential processing steps in the nucleoplasm involving numerous assembly intermediates before it is exported to the cytoplasm and matured into the 60S ribosomal subunit. The pre-40S ribosome is matured to the small ribosomal subunit in the cytoplasm by cleavage.

## Genes
  127927552: casein kinase II subunit beta-like [K03115]
  118375632: casein kinase II subunit beta-like [K03115]
  118398303: casein kinase II subunit beta [K03115]
  118399157: casein kinase II subunit beta isoform X1 [K03115]
  118401354: casein kinase II subunit alpha' [K03097; EC 2.7.11.1]
  127927547: casein kinase II subunit alpha-like [K03097; EC 2.7.11.1]
  118375239: casein kinase II subunit alpha-like [K03097; EC 2.7.11.1]
  csnk2a2b (118396584): casein kinase II subunit alpha' isoform X1 [K03097; EC 2.7.11.1]
  zgc:86598 (118397974): STKc_CK2_alpha domain-containing protein [K03097; EC 2.7.11.1]
  127918077: casein kinase II subunit alpha'-like [K03097; EC 2.7.11.1]
  127919167: casein kinase II subunit alpha'-like [K03097; EC 2.7.11.1]
  118399644: casein kinase II subunit alpha-like [K03097; EC 2.7.11.1]
  118400589: casein kinase II subunit alpha-like [K03097; EC 2.7.11.1]
  118392889: nucleolar protein 6 [K14544]
  118365489: ribosomal RNA-processing protein 7 homolog A isoform X1 [K14545]
  118368556: WD repeat-containing protein 43-like [K14546]
  wdr43 (118402809): WD repeat-containing protein 43 [K14546]
  118401307: U3 small nucleolar RNA-associated protein 4 homolog isoform X1 [K14548]
  118396625: U3 small nucleolar RNA-associated protein 4 homolog isoform X1 [K14548]
  utp15 (118376495): U3 small nucleolar RNA-associated protein 15 homolog [K14549]
  heatr1 (118357518): HEAT repeat-containing protein 1 isoform X1 [K14550]
  wdr75 (118385954): WD repeat-containing protein 75 isoform X1 [K14552]
  118367157: WD repeat-containing protein 75-like isoform X1 [K14552]
  118365220: U3 small nucleolar RNA-associated protein 18 homolog [K14553]
  118384463: U3 small nucleolar RNA-associated protein 18 homolog [K14553]
  wdr36 (118387853): WD repeat-containing protein 36 [K14554]
  tbl3 (118380896): transducin beta-like protein 3 [K14555]
  wdr3 (118386236): WD repeat-containing protein 3 [K14556]
  utp6 (118376076): U3 small nucleolar RNA-associated protein 6 homolog isoform X1 [K14557]
  pwp2h (118375310): PWP2 small subunit processome component [K14558]
  118358878: U3 small nucleolar ribonucleoprotein protein MPP10-like [K14559]
  imp3 (118402355): U3 small nucleolar ribonucleoprotein protein IMP3 [K14560]
  118358513: U3 small nucleolar ribonucleoprotein protein IMP4-like isoform X1 [K14561]
  118374535: rRNA 2'-O-methyltransferase fibrillarin-like [K14563; EC 2.1.1.-]
  118380105: rRNA 2'-O-methyltransferase fibrillarin-like [K14563; EC 2.1.1.-]
  118389036: nucleolar protein 56-like [K14564]
  snu13a (127925426): LOW QUALITY PROTEIN: SNU13 homolog, small nuclear ribonucleoprotein a (U4/U6.U5) [K12845]
  118402922: NHP2-like protein 1 [K12845]
  118372951: NHP2-like protein 1 [K12845]
  118385153: H/ACA ribonucleoprotein complex subunit DKC1-like [K11131; EC 5.4.99.-]
  118390326: H/ACA ribonucleoprotein complex subunit DKC1-like isoform X1 [K11131; EC 5.4.99.-]
  118370387: H/ACA ribonucleoprotein complex subunit 2-like protein [K11129]
  nhp2 (118389791): H/ACA ribonucleoprotein complex subunit 2-like protein [K11129]
  118363585: H/ACA ribonucleoprotein complex subunit 1-like [K11128]
  118379422: H/ACA ribonucleoprotein complex subunit 1-like [K11128]
  118368950: H/ACA ribonucleoprotein complex subunit 3-like [K11130]
  118392171: H/ACA ribonucleoprotein complex subunit 3 [K11130]
  118362480: rRNA-processing protein FCF1 homolog isoform X1 [K14566]
  118368318: rRNA-processing protein FCF1 homolog [K14566]
  si:dkey-251i10.3 (118385017): U3 small nucleolar RNA-associated protein 14 homolog A [K14567]
  drosha (118361554): ribonuclease 3 isoform X1 [K03685; EC 3.1.26.3]
  118379505: ribosomal RNA small subunit methyltransferase NEP1-like [K14568; EC 2.1.1.260]
  118367907: ribosomal RNA small subunit methyltransferase NEP1-like isoform X1 [K14568; EC 2.1.1.260]
  bms1 (118367529): ribosome biogenesis protein BMS1 homolog [K14569]
  nat10 (118400929): RNA cytidine acetyltransferase [K14521; EC 2.3.1.-]
  rcl1 (118387923): RNA 3'-terminal phosphate cyclase-like protein [K11108]
  118382893: ribonucleases P/MRP protein subunit POP1 [K01164; EC 3.1.26.5]
  118382670: LOW QUALITY PROTEIN: ribonucleases P/MRP protein subunit POP1-like [K01164; EC 3.1.26.5]
  118367932: ribonuclease P protein subunit p38 [K14523; EC 3.1.26.5]
  118376269: ribonuclease P protein subunit p38-like isoform X1 [K14523; EC 3.1.26.5]
  pop4 (118393739): ribonuclease P protein subunit p29 [K03538; EC 3.1.26.5]
  pop5 (118358232): ribonuclease P/MRP protein subunit POP5 isoform X1 [K03537; EC 3.1.26.5]
  118394308: uncharacterized protein LOC118394308 [K14525; EC 3.1.26.5]
  118362832: ribonuclease P protein subunit p25-like [K14525; EC 3.1.26.5]
  rpp25l (118372781): LOW QUALITY PROTEIN: ribonuclease P protein subunit p25-like protein [K14525; EC 3.1.26.5]
  118373855: uncharacterized protein LOC118373855 isoform X1 [K14525; EC 3.1.26.5]
  118368851: ribonuclease P protein subunit p20-like isoform X1 [K14527; EC 3.1.26.5]
  118392062: ribonuclease P protein subunit p20-like [K14527; EC 3.1.26.5]
  rpp30 (118357487): ribonuclease P protein subunit p30 [K03539; EC 3.1.26.5]
  rpp40 (118394390): ribonuclease P protein subunit p40 [K14530; EC 3.1.26.5]
  zgc:152968 (118392992): RNA exonuclease 1 homolog [K14570; EC 3.1.-.-]
  118390495: RNA exonuclease 1 homolog [K14570; EC 3.1.-.-]
  118359175: RNA exonuclease 1 homolog [K14570; EC 3.1.-.-]
  rexo2 (118389854): small fragment nuclease [K13288; EC 3.1.-.-]
  118402197: 5'-3' exoribonuclease 1-like isoform X1 [K12618; EC 3.1.13.-]
  xrn1 (118376609): 5'-3' exoribonuclease 1 isoform X1 [K12618; EC 3.1.13.-]
  118386692: 5'-3' exoribonuclease 2-like isoform X1 [K12619; EC 3.1.13.-]
  118398792: 5'-3' exoribonuclease 2-like isoform X1 [K12619; EC 3.1.13.-]
  gtpbp4 (118402161): nucleolar GTP-binding protein 1 [K06943]
  118364283: nucleolar GTP-binding protein 2-like [K14537]
  118367357: nucleolar GTP-binding protein 2 [K14537]
  gnl3l (118388365): guanine nucleotide-binding protein-like 3-like protein [K14538]
  118388449: guanine nucleotide-binding protein-like 3 [K14538]
  gnl3 (118400177): guanine nucleotide-binding protein-like 3 [K14538]
  118369671: nuclear valosin-containing protein-like isoform X1 [K14571]
  118386725: midasin-like isoform X1 [K14572]
  118398759: midasin-like isoform X1 [K14572]
  rbm28 (118401176): RNA-binding protein 28 isoform X1 [K14573]
  118382601: LOW QUALITY PROTEIN: RNA-binding protein NOB1 [K11883]
  127921642: RNA-binding protein NOB1-like [K11883]
  118362978: GTP-binding nuclear protein Ran-like [K07936]
  118363499: GTP-binding nuclear protein Ran isoform X1 [K07936]
  118395453: GTP-binding nuclear protein Ran-like [K07936]
  ran (118375701): GTP-binding nuclear protein Ran [K07936]
  118381297: exportin-1-like [K14290]
  118364996: exportin-1 [K14290]
  118389179: exportin-1 [K14290]
  118378074: 60S ribosomal export protein NMD3 isoform X1 [K07562]
  118397352: 60S ribosomal export protein NMD3-like [K07562]
  118385113: nuclear RNA export factor 1-like [K14284]
  118390365: nuclear RNA export factor 1-like isoform X1 [K14284]
  nxf1a (118381071): nuclear RNA export factor 1 isoform X1 [K14284]
  nxt2 (118375488): NTF2-related export protein 2 isoform X1 [K14285]
  118370041: eukaryotic translation initiation factor 6-like isoform X1 [K03264]
  eif6 (118388883): eukaryotic translation initiation factor 6 [K03264]
  118397419: ribosome maturation protein SBDS [K14574]
  118367551: ribosome maturation protein SBDS-like isoform X1 [K14574]
  efl1 (118375946): elongation factor-like GTPase 1 isoform X1 [K14536; EC 3.6.5.-]
  lsg1 (118388585): large subunit GTPase 1 homolog [K14539; EC 3.6.1.-]
  118400665: LOW QUALITY PROTEIN: large subunit GTPase 1 homolog [K14539; EC 3.6.1.-]
  afg2a (118363557): ribosome biogenesis protein SPATA5 isoform X1 [K14575]
  ak6 (118374740): adenylate kinase isoenzyme 6 [K18532; EC 2.7.4.3]
  riok1 (118394388): serine/threonine-protein kinase RIO1 [K07178; EC 2.7.11.1]
  riok2 (118377429): serine/threonine-protein kinase RIO2 [K07179; EC 2.7.11.1]
  127911508: 18S ribosomal RNA [K01979]
  127906263: 18S ribosomal RNA [K01979]
  127909764: 18S ribosomal RNA [K01979]
  127923727: 28S ribosomal RNA [K01982]
  127920971: 28S ribosomal RNA [K01982]
  118383036: 28S ribosomal RNA [K01982]
  118374440: small nucleolar RNA U3 [K14483]
  118374442: small nucleolar RNA U3 [K14483]
  118374441: small nucleolar RNA U3 [K14483]
  118374445: small nucleolar RNA U3 [K14483]

## Related pathways
  Ribosome
